Organism: Actinomarinicola tropica. Proteins placed by automatic annotation (unreviewed entries).

Sub-pathway: D-ribose 5-phosphate from beta-D-ribopyranose
Step 2 of 2: ribokinase (EC 2.7.1.15). Genes: rbsK (GH723_17230, A0A5Q2RIU5), rbsK (GH723_07085, A0A5Q2RJZ8)
  D-ribose + ATP = D-ribose 5-phosphate + ADP + H(+) [RHEA:13697]

Pathway: D-ribose degradation (carbohydrate metabolism) in Actinomarinicola tropica.
